# Cysteine and methionine metabolism - Parvicella tangerina
KEGG pathway ptan00270
Organism: Parvicella tangerina (Prokaryotes > Bacteria > Bacteroidota > Parvicella)
The steps and any description are KEGG's general ones. This genome's genes are matched to them by orthology.
Only part of this genome's gene assignments is listed here.
Class: Metabolism > Amino acid metabolism

Cysteine and methionine are sulfur-containing amino acids. Cysteine is synthesized from serine through different pathways in different organism groups. In bacteria and plants, cysteine is converted from serine (via acetylserine) by transfer of hydrogen sulfide. In animals, methionine-derived homocysteine is used as sulfur source and its condensation product with serine (cystathionine) is converted to cysteine. Cysteine is metabolized to pyruvate in multiple routes. Methionine is an essential amino acid, which animals cannot synthesize. In bacteria and plants, methionine is synthesized from aspartate. S-Adenosylmethionine (SAM), synthesized from methionine and ATP, is a methyl group donor in many important transfer reactions including DNA methylation for regulation of gene expression. SAM may also be used to regenerate methionine in the methionine salvage pathway.

Methionine biosynthesis, aspartate => homoserine => methionine (module M00017, partly present):
(1) L-Aspartate => 4-Phospho-L-aspartate. ATP + L-Aspartate <=> ADP + 4-Phospho-L-aspartate (R00480, EC 2.7.2.4). Catalysed by aspartate kinase: lysC_1 (CRYO30217_00051), lysC_2 (CRYO30217_00673).
(2) 4-Phospho-L-aspartate => L-Aspartate 4-semialdehyde. L-Aspartate 4-semialdehyde + Orthophosphate + NADP+ <=> 4-Phospho-L-aspartate + NADPH + H+ (R02291, EC 1.2.1.11). Catalysed by aspartate-semialdehyde dehydrogenase: asd2 (CRYO30217_03310).
(3) L-Aspartate 4-semialdehyde <=> L-Homoserine. Reaction R01773 or R01775.
(4) L-Homoserine <=> O-Succinyl-L-homoserine. Succinyl-CoA + L-Homoserine <=> CoA + O-Succinyl-L-homoserine (R01777, EC 2.3.1.46). Catalysed by homoserine O-acetyltransferase/O-succinyltransferase: metXA (CRYO30217_00351).
(5) O-Succinyl-L-homoserine => L-Cystathionine. Reaction R03260.
(6) From the product of step 3: L-Homoserine => O-Phospho-L-homoserine. Reaction R01771.
(7) O-Phospho-L-homoserine => L-Cystathionine. Reaction R13363.
(8) L-Cystathionine => L-Homocysteine. L-Cystathionine + H2O <=> L-Homocysteine + Ammonia + Pyruvate (R01286, EC 4.4.1.13). Catalysed by cysteine-S-conjugate beta-lyase: metC (CRYO30217_02421).
(9) L-Homocysteine => L-Methionine. 5-Methyltetrahydrofolate + L-Homocysteine <=> Tetrahydrofolate + L-Methionine (R00946, EC 2.1.1.13). Catalysed by 5-methyltetrahydrofolate--homocysteine methyltransferase: metH_2 (CRYO30217_00358).

Methionine degradation (module M00035, partly present):
(1) L-Methionine => S-Adenosyl-L-methionine. Orthophosphate + Diphosphate + S-Adenosyl-L-methionine <=> ATP + L-Methionine + H2O (R00177, EC 2.5.1.6). Catalysed by S-adenosylmethionine synthetase: metK (CRYO30217_01403).
(2) S-Adenosyl-L-methionine => S-Adenosyl-L-homocysteine. Reaction R04858.
(3) S-Adenosyl-L-homocysteine => L-Homocysteine. S-Adenosyl-L-homocysteine + H2O <=> Adenosine + L-Homocysteine (R00192, EC 3.13.2.1). Catalysed by adenosylhomocysteinase: ahcY (CRYO30217_00812).
(4) L-Serine + L-Homocysteine => L-Cystathionine. L-Serine + L-Homocysteine <=> L-Cystathionine + H2O (R01290, EC 4.2.1.22). Catalysed by cystathionine beta-synthase: cbs (CRYO30217_01736).

Further reactions:
L-Serine <=> O-Acetyl-L-serine. L-Serine + Acetyl-CoA <=> O-Acetyl-L-serine + CoA (R00586, EC 2.3.1.30). Catalysed by serine O-acetyltransferase: CRYO30217_01638.
L-Methionine => Methanethiol. L-Methionine + H2O <=> Methanethiol + Ammonia + 2-Oxobutanoate (R00654, EC 4.4.1.11). Catalysed by methionine-gamma-lyase: CRYO30217_00327.
L-Homoserine => O-Acetyl-L-homoserine. Acetyl-CoA + L-Homoserine <=> CoA + O-Acetyl-L-homoserine (R01776, EC 2.3.1.31). Catalysed by homoserine O-acetyltransferase/O-succinyltransferase: metXA.
2-Oxobutanoate <=> (S)-2-Aminobutanoate. (S)-2-Aminobutanoate + 2-Oxoglutarate <=> 2-Oxobutanoate + L-Glutamate (R10991, EC 2.6.1.42). Catalysed by branched-chain amino acid aminotransferase: ilvE (CRYO30217_00373), ilvK (CRYO30217_01105).
O-Succinyl-L-homoserine => L-Homocysteine. O-Succinyl-L-homoserine + Hydrogen sulfide <=> L-Homocysteine + Succinate (R01288, EC 2.5.1.-). Catalysed by O-succinylhomoserine sulfhydrylase: metZ (CRYO30217_00352).
L-Cysteine <=> Pyruvate. L-Cysteine + H2O <=> Hydrogen sulfide + Pyruvate + Ammonia (R00782, EC 4.4.1.13). Catalysed by cysteine-S-conjugate beta-lyase: metC.
3-Sulfino-L-alanine => 3-Sulfinylpyruvate. 3-Sulfino-L-alanine + 2-Oxoglutarate <=> 3-Sulfinylpyruvate + L-Glutamate (R02619, EC 2.6.1.1). Catalysed by aspartate aminotransferase: aspC (CRYO30217_01672), CRYO30217_02512.
Mercaptopyruvate => Pyruvate. Mercaptopyruvate + Thioredoxin <=> Hydrogen sulfide + Pyruvate + Thioredoxin disulfide (R03105, EC 2.8.1.2). Catalysed by thiosulfate/3-mercaptopyruvate sulfurtransferase: sseA (CRYO30217_01501).
L-Cysteine <=> Mercaptopyruvate. L-Cysteine + 2-Oxoglutarate <=> Mercaptopyruvate + Glutamate (R00896, EC 2.6.1.1). Catalysed by aspartate aminotransferase: aspC, CRYO30217_02512.
L-Cysteate <=> 3-Sulfopyruvate. L-Cysteate + 2-Oxoglutarate <=> 3-Sulfopyruvate + L-Glutamate (R02433, EC 2.6.1.1). Catalysed by aspartate aminotransferase: aspC, CRYO30217_02512.
L-Cystine => Thiocysteine. L-Cystine + H2O <=> Pyruvate + Ammonia + Thiocysteine (R02408, EC 4.4.1.13). Catalysed by cysteine-S-conjugate beta-lyase: metC.
O-Phospho-L-serine <=> 3-Phosphonooxypyruvate. O-Phospho-L-serine + 2-Oxoglutarate <=> 3-Phosphonooxypyruvate + L-Glutamate (R04173, EC 2.6.1.52). Catalysed by phosphoserine aminotransferase: serC (CRYO30217_02268).
3-Phosphonooxypyruvate <=> 3-Phospho-D-glycerate. 3-Phospho-D-glycerate + NAD+ <=> 3-Phosphonooxypyruvate + NADH + H+ (R01513, EC 1.1.1.95). Catalysed by D-3-phosphoglycerate dehydrogenase / 2-oxoglutarate reductase: CRYO30217_00210, CRYO30217_02269.
1-Aminocyclopropane-1-carboxylate => 2-Oxobutanoate. 1-Aminocyclopropane-1-carboxylate + H2O <=> 2-Oxobutanoate + Ammonia (R00997, EC 3.5.99.7). Catalysed by 1-aminocyclopropane-1-carboxylate deaminase: dcyD (CRYO30217_00255).
O-Acetyl-L-serine => S-Sulfo-L-cysteine. O-Acetyl-L-serine + Thiosulfate <=> S-Sulfo-L-cysteine + Acetate (R03132, EC 2.5.1.144). Catalysed by S-sulfo-L-cysteine synthase (O-acetyl-L-serine-dependent): cysM (CRYO30217_01637).
L-Methionine S-oxide => L-Methionine. L-Methionine + Thioredoxin disulfide + H2O <=> L-Methionine S-oxide + Thioredoxin (R02025, EC 1.8.4.14). Catalysed by L-methionine (R)-S-oxide reductase: msrC (CRYO30217_00198).
(2R)-3-Sulfolactate <=> 3-Sulfopyruvate. (2R)-3-Sulfolactate + NAD+ <=> 3-Sulfopyruvate + NADH + H+ (R07136, EC 1.1.1.37). Catalysed by malate dehydrogenase: mdh (CRYO30217_00574).
